Folate metabolism in Paenisporosarcina sp TG 14
Subsystem of AGORA2 Paenisporosarcina sp TG 14, a genome-scale metabolic model of Paenisporosarcina sp TG 14, version 2.01. It holds 22 reactions and 18 genes.
Reactions are grouped by the subsystem they have in other AGORA2 strains.

- chorismate + L-glutamine -> 4-amino-4-deoxychorismate + L-glutamate in the cytoplasm. 4-amino-4-deoxychorismate synthase (EC 2.6.1.85), encoded by C406_RS0108780 or C406_RS0118245 or C406_RS0118250.
- 4-amino-4-deoxychorismate -> 4-Aminobenzoate + H+ + Pyruvate in the cytoplasm. 4-aminobenzoate synthase (EC 4.1.3.38), encoded by C406_RS0118240.
- 2-Amino-4-hydroxy-6-hydroxymethyl-7,8-dihydropteridine + 4-Aminobenzoate -> Dihydropteroate + H2O in the cytoplasm. dihydropteroate synthase (EC 2.5.1.15), encoded by C406_RS0118235.
- ATP + Dihydropteroate + L-glutamate -> ADP + 7,8-Dihydrofolate + H+ + phosphate in the cytoplasm. dihydrofolate synthase (EC 6.3.2.12), encoded by (C406_RS0113425 or C406_RS0113430) and (C406_RS0113425 or C406_RS0113430).
- 7,8-Dihydrofolate + NADP+ <-> Folate + NADPH in the cytoplasm. dihydrofolate reductase (EC 1.5.1.3), encoded by C406_RS0102860 or C406_RS0100650.
- 7,8-Dihydrofolate + H+ + NADPH <-> NADP+ + 5,6,7,8-Tetrahydrofolate in the cytoplasm. Dihydrofolate Reductase (EC 1.5.1.3), encoded by C406_RS0100650 or C406_RS0102860.
- ATP + L-glutamate + 5,6,7,8-Tetrahydrofolate -> ADP + H+ + phosphate + Tetrahydrofolyl-[Glu](2) in the cytoplasm. TetrahydrofolateL-glutamate gamma-ligase (ADP-forming) (EC 6.3.2.17), encoded by (C406_RS0113425 or C406_RS0113430) and (C406_RS0113430 or C406_RS0113425).
- ATP + Formate + 5,6,7,8-Tetrahydrofolate -> 10-Formyltetrahydrofolate + ADP + phosphate in the cytoplasm. Formate-Tetrahydrofolate Ligase (EC 6.3.2.17), encoded by C406_RS0102015.
- 10-Formyltetrahydrofolate + ATP + 4 L-glutamate -> 10-formyltetrahydrofolate-[Glu](5) + ADP + 3 H2O + H+ + phosphate in the cytoplasm. Folylpolyglutamate Synthetase (10Fthf) (EC 6.3.2.17), encoded by (C406_RS0113430 or C406_RS0113425) and (C406_RS0113425 or C406_RS0113430).
- 10-Formyltetrahydrofolate + H2O -> Formate + H+ + 5,6,7,8-Tetrahydrofolate in the cytoplasm. formyltetrahydrofolate deformylase (EC 3.5.1.10), encoded by C406_RS0113070.
- H2O + 5,10-Methenyltetrahydrofolate <-> 10-Formyltetrahydrofolate + H+ in the cytoplasm. Methenyltetrahydrofolate Cyclohydrolase (EC 3.5.4.9), encoded by C406_RS0102015 or (C406_RS0107915 and C406_RS0107915).
- 2-Amino-4-hydroxy-6-hydroxymethyl-7,8-dihydropteridine diphosphate + 4-Aminobenzoate -> Dihydropteroate + Diphosphate in the cytoplasm. dihydropteroate synthase (EC 2.5.1.15), encoded by C406_RS0118235.
- 7,8-dihydroneopterin 3-triphosphate(4-) + 3 H2O -> Dihydroneopterin + 2 H+ + 3 phosphate in the cytoplasm. alkaline phosphatase (Dihydroneopterin) (EC 3.1.3.1), encoded by C406_RS0118735 or C406_RS0110615.
- Dihydroneopterin -> 2-Amino-4-hydroxy-6-hydroxymethyl-7,8-dihydropteridine + glycolaldehyde in the cytoplasm. dihydroneopterin aldolase (EC 4.1.2.25), encoded by C406_RS0118230.
- 2-Amino-4-hydroxy-6-hydroxymethyl-7,8-dihydropteridine + ATP -> 2-Amino-4-hydroxy-6-hydroxymethyl-7,8-dihydropteridine diphosphate + AMP + H+ in the cytoplasm. 2-amino-4-hydroxy-6-hydroxymethyldihydropteridine diphosphokinase (EC 2.7.6.3), encoded by C406_RS0118225.
- 5-formyltetrahydrofolate(2-) + ATP -> ADP + 5,10-Methenyltetrahydrofolate + phosphate in the cytoplasm. 5-Formethyltetrahydrofolate Cyclo-Ligase (EC 6.3.3.2), encoded by C406_RS0108090.
- 5,10-Methylenetetrahydrofolate + NADP+ <-> 5,10-Methenyltetrahydrofolate + NADPH in the cytoplasm. Methylenetetrahydrofolate Dehydrogenase (NADP) (EC 1.5.1.5), encoded by C406_RS0107915 and C406_RS0107915.
- 5-Methyltetrahydrofolate + NADP+ <-> 2 H+ + 5,10-Methylenetetrahydrofolate + NADPH in the cytoplasm. methylenetetrahydrofolate reductase NADPH2 (EC 1.5.1.20), no gene assigned.
- GTP + H2O -> Formamidopyrimidine nucleoside triphosphate in the cytoplasm. GTP 7, 8-8, 9-Dihydrolase (EC 3.5.4.16), encoded by C406_RS0116865.
- Formamidopyrimidine nucleoside triphosphate + H2O -> 2,5-Diaminopyrimidine nucleoside triphosphate + Formate + H+ in the cytoplasm. Formamidopyrimidine Nucleoside Triphosphate 7, 8-8, 9-Dihydrolase (EC 3.5.4.16), encoded by C406_RS0116865.
- 2,5-Diaminopyrimidine nucleoside triphosphate -> 2,5-Diamino-6-(5-triphosphoryl-3,4-trihydroxy-2-oxopentyl)- amino-4-oxopyrimidine in the cytoplasm. GTP 7, 8-8, 9-Dihydrolase (EC 3.5.4.16), encoded by C406_RS0116865.
- 7,8-dihydroneopterin 3-triphosphate(4-) + H2O -> 2,5-Diamino-6-(5-triphosphoryl-3,4-trihydroxy-2-oxopentyl)- amino-4-oxopyrimidine in the cytoplasm. 2-Amino-4-Hydroxy-6- (Erythro-1, 2, 3-Trihydroxypropyl) Dihydropteridine Triphosphate 7, 8-8, 9-Dihydrolase (EC 3.5.4.16), encoded by C406_RS0116865.

Genes: C406_RS0118240, C406_RS0108780, C406_RS0118245, C406_RS0118250, C406_RS0118735, C406_RS0110615, C406_RS0102860, C406_RS0100650, C406_RS0113425, C406_RS0113430, C406_RS0118230, C406_RS0118235, C406_RS0108090, C406_RS0113070, C406_RS0102015, C406_RS0118225, C406_RS0107915, C406_RS0116865